# Ribosome - Blautia sp. SC05B48
KEGG pathway blab03010
Organism: Blautia sp. SC05B48 (Prokaryotes > Bacteria > Clostridia > Blautia)
The steps and any description are KEGG's general ones. This genome's genes are matched to them by orthology.
Class: Genetic Information Processing > Translation

[Genes]
- EYS05_01100: 16S ribosomal RNA [K01977]
- EYS05_03620: 16S ribosomal RNA [K01977]
- EYS05_05165: 16S ribosomal RNA [K01977]
- EYS05_06450: 16S ribosomal RNA [K01977]
- EYS05_10400: 16S ribosomal RNA [K01977]
- EYS05_11725: 16S ribosomal RNA [K01977]
- EYS05_16840: 16S ribosomal RNA [K01977]
- EYS05_17280: 16S ribosomal RNA [K01977]
- EYS05_01090: 23S ribosomal RNA [K01980]
- EYS05_03600: 23S ribosomal RNA [K01980]
- EYS05_05155: 23S ribosomal RNA [K01980]
- EYS05_06430: 23S ribosomal RNA [K01980]
- EYS05_10410: 23S ribosomal RNA [K01980]
- EYS05_11735: 23S ribosomal RNA [K01980]
- EYS05_16830: 23S ribosomal RNA [K01980]
- EYS05_17270: 23S ribosomal RNA [K01980]
- rrf (EYS05_01095): 5S ribosomal RNA [K01985]
- rrf (EYS05_03615): 5S ribosomal RNA [K01985]
- rrf (EYS05_05160): 5S ribosomal RNA [K01985]
- rrf (EYS05_06445): 5S ribosomal RNA [K01985]
- rrf (EYS05_10405): 5S ribosomal RNA [K01985]
- rrf (EYS05_11730): 5S ribosomal RNA [K01985]
- rrf (EYS05_16835): 5S ribosomal RNA [K01985]
- rrf (EYS05_17275): 5S ribosomal RNA [K01985]
- EYS05_06775: S1 RNA-binding domain-containing protein [K02945]
- rpsB (EYS05_13870): 30S ribosomal protein S2 [K02967]
- rpsC (EYS05_10605): 30S ribosomal protein S3 [K02982]
- rpsD (EYS05_10725): 30S ribosomal protein S4 [K02986]
- EYS05_10660: 30S ribosomal protein S5 [K02988]
- EYS05_01320: 30S ribosomal protein S6 [K02990]
- rpsG (EYS05_07915): 30S ribosomal protein S7 [K02992]
- rpsH (EYS05_10645): 30S ribosomal protein S8 [K02994]
- rpsI (EYS05_02580): 30S ribosomal protein S9 [K02996]
- rpsJ (EYS05_10570): 30S ribosomal protein S10 [K02946]
- rpsK (EYS05_10720): 30S ribosomal protein S11 [K02948]
- EYS05_07910: 30S ribosomal protein S12 [K02950]
- rpsM (EYS05_10715): 30S ribosomal protein S13 [K02952]
- EYS05_10640: type Z 30S ribosomal protein S14 [K02954]
- rpsO (EYS05_00390): 30S ribosomal protein S15 [K02956]
- rpsP (EYS05_16380): 30S ribosomal protein S16 [K02959]
- rpsQ (EYS05_10620): 30S ribosomal protein S17 [K02961]
- rpsR (EYS05_01310): 30S ribosomal protein S18 [K02963]
- rpsS (EYS05_10595): 30S ribosomal protein S19 [K02965]
- EYS05_03060: 30S ribosomal protein S20 [K02968]
- EYS05_15400: 30S ribosomal protein S21 [K02970]
- EYS05_05055: 50S ribosomal protein L1 [K02863]
- rplB (EYS05_10590): 50S ribosomal protein L2 [K02886]
- EYS05_10575: 50S ribosomal protein L3 [K02906]
- rplD (EYS05_10580): 50S ribosomal protein L4 [K02926]
- rplE (EYS05_10635): 50S ribosomal protein L5 [K02931]
- EYS05_10650: 50S ribosomal protein L6 [K02933]
- EYS05_01300: 50S ribosomal protein L9 [K02939]
- EYS05_08240: 50S ribosomal protein L10 [K02864]
- rplK (EYS05_05060): 50S ribosomal protein L11 [K02867]
- EYS05_08245: 50S ribosomal protein L7/L12 [K02935]
- rplM (EYS05_02585): 50S ribosomal protein L13 [K02871]
- rplN (EYS05_10625): 50S ribosomal protein L14 [K02874]
- EYS05_10670: 50S ribosomal protein L15 [K02876]
- rplP (EYS05_10610): 50S ribosomal protein L16 [K02878]
- EYS05_10735: 50S ribosomal protein L17 [K02879]
- EYS05_10655: 50S ribosomal protein L18 [K02881]
- EYS05_16815: 50S ribosomal protein L19 [K02884]
- rplT (EYS05_09470): 50S ribosomal protein L20 [K02887]
- rplU (EYS05_16175): 50S ribosomal protein L21 [K02888]
- EYS05_10600: 50S ribosomal protein L22 [K02890]
- EYS05_10585: 50S ribosomal protein L23 [K02892]
- EYS05_10630: 50S ribosomal protein L24 [K02895]
- EYS05_05140: 50S ribosomal protein L25 [K02897]
- EYS05_16165: 50S ribosomal protein L27 [K02899]
- rpmB (EYS05_15185): 50S ribosomal protein L28 [K02902]
- EYS05_10615: 50S ribosomal protein L29 [K02904]
- rpmD (EYS05_10665): 50S ribosomal protein L30 [K02907]
- rpmE (EYS05_09210): 50S ribosomal protein L31 [K02909]
- EYS05_16485: 50S ribosomal protein L32 [K02911]
- rpmG (EYS05_05075): 50S ribosomal protein L33 [K02913]
- EYS05_06820: 50S ribosomal protein L34 [K02914]
- rpmI (EYS05_09465): 50S ribosomal protein L35 [K02916]
- rpmJ (EYS05_10710): 50S ribosomal protein L36 [K02919]
